Nicotinate and nicotinamide metabolism - Deinococcus sp. AJ005
KEGG pathway dein00760
Organism: Deinococcus sp. AJ005 (Prokaryotes > Bacteria > Deinococcota > Deinococcus)
Derived from the reference map by orthology, which does not show that the pathway is active here.
Class: Metabolism > Metabolism of cofactors and vitamins

[Reactions]
Nicotinate D-ribonucleotide <=> Deamino-NAD+. ATP + Nicotinate D-ribonucleotide <=> Diphosphate + Deamino-NAD+ (R03005, EC 2.7.7.1). Catalysed by HTH-type transcriptional regulator, transcriptional repressor of NAD biosynthesis genes: DAAJ005_15945; bifunctional NMN adenylyltransferase/nudix hydrolase: DAAJ005_02705.
Succinate semialdehyde => Succinate. Succinate semialdehyde + NAD+ + H2O <=> Succinate + NADH + H+ (R00713, EC 1.2.1.16). Catalysed by succinate-semialdehyde dehydrogenase / glutarate-semialdehyde dehydrogenase: DAAJ005_13280.
Succinate semialdehyde => Succinate. Succinate semialdehyde + NADP+ + H2O <=> Succinate + NADPH + H+ (R00714, EC 1.2.1.16, 1.2.1.79). Catalysed by succinate-semialdehyde dehydrogenase / glutarate-semialdehyde dehydrogenase: DAAJ005_13280.
Nicotinate D-ribonucleotide => Nicotinate D-ribonucleoside. Nicotinate D-ribonucleotide + H2O <=> Nicotinate D-ribonucleoside + Orthophosphate (R03346, EC 3.1.3.5). Catalysed by 5'-nucleotidase: DAAJ005_12840; 5'/3'-nucleotidase: surE (DAAJ005_12505); 5'-nucleotidase / UDP-sugar diphosphatase: DAAJ005_14795.
Nicotinate D-ribonucleoside <=> Nicotinate. Nicotinate D-ribonucleoside + Orthophosphate <=> Nicotinate + alpha-D-Ribose 1-phosphate + H+ (R02295, EC 2.4.2.1). Catalysed by purine-nucleoside phosphorylase: deoD (DAAJ005_08830).
Deamino-NAD+ => Nicotinate D-ribonucleotide. Deamino-NAD+ + H2O <=> AMP + Nicotinate D-ribonucleotide (R03004, EC 3.6.1.22). Catalysed by NAD+ diphosphatase: nudC (DAAJ005_09670).
NAD+ => Nicotinamide D-ribonucleotide. NAD+ + H2O <=> AMP + Nicotinamide D-ribonucleotide (R00103, EC 3.6.1.22). Catalysed by NAD+ diphosphatase: nudC.
Nicotinamide D-ribonucleotide <=> NAD+. ATP + Nicotinamide D-ribonucleotide <=> Diphosphate + NAD+ (R00137, EC 2.7.7.1). Catalysed by HTH-type transcriptional regulator, transcriptional repressor of NAD biosynthesis genes: DAAJ005_15945; bifunctional NMN adenylyltransferase/nudix hydrolase: DAAJ005_02705.
NAD+ <=> NADP+. NADPH + NAD+ <=> NADP+ + NADH (R00112, EC 1.6.1.1). Catalysed by NAD(P) transhydrogenase: DAAJ005_02380.
NAD+ => Nicotinamide. NAD+ + Histone N6-acetyl-L-lysine + H2O <=> Nicotinamide + Histone-L-lysine + O-Acetyl-ADP-ribose + H+ (R10633, EC 2.3.1.286). Catalysed by NAD-dependent protein deacetylase/lipoamidase: DAAJ005_12310.
NAD+ => Nicotinamide. NAD+ + Protein N6-acetyl-L-lysine + H2O <=> Nicotinamide + Protein lysine + O-Acetyl-ADP-ribose + H+ (R10634, EC 2.3.1.286). Catalysed by NAD-dependent protein deacetylase/lipoamidase: DAAJ005_12310.
Nicotinamide D-ribonucleotide <=> Nicotinamide. Nicotinamide D-ribonucleotide + Diphosphate <=> Nicotinamide + 5-Phospho-alpha-D-ribose 1-diphosphate (R01271, EC 2.4.2.12). Catalysed by nicotinamide phosphoribosyltransferase: DAAJ005_15905.
Nicotinamide D-ribonucleotide => Nicotinamide-beta-riboside. Nicotinamide D-ribonucleotide + H2O <=> Nicotinamide-beta-riboside + Orthophosphate (R02323, EC 3.1.3.5). Catalysed by 5'-nucleotidase: DAAJ005_12840; 5'/3'-nucleotidase: surE; 5'-nucleotidase / UDP-sugar diphosphatase: DAAJ005_14795.
Nicotinamide-beta-riboside <=> Nicotinamide. Nicotinamide-beta-riboside + Orthophosphate <=> Nicotinamide + alpha-D-Ribose 1-phosphate (R02294, EC 2.4.2.1). Catalysed by purine-nucleoside phosphorylase: deoD.
Nicotinamide-beta-riboside => Nicotinamide D-ribonucleotide. ATP + Nicotinamide-beta-riboside <=> ADP + Nicotinamide D-ribonucleotide (R02324, EC 2.7.1.22). Catalysed by HTH-type transcriptional regulator, transcriptional repressor of NAD biosynthesis genes: DAAJ005_15945.
